MapMan bin: Cell wall organisation > cutin and suberin > cuticular lipid formation > monoacylglyceryl ester monomer biosynthesis
Species: Capsicum annuum
Database: MapMan bin assignment (PLAZA 5.0)
Identifier: 21.9.1.5
Parent bin: Cell wall organisation > cutin and suberin > cuticular lipid formation
Child terms with annotated genes: Cell wall organisation > cutin and suberin > cuticular lipid formation > monoacylglyceryl ester monomer biosynthesis > cutin sn-glycerol-3-phosphate acyltransferase (2); Cell wall organisation > cutin and suberin > cuticular lipid formation > monoacylglyceryl ester monomer biosynthesis > suberin sn-glycerol-3-phosphate acyltransferase (1)

Cell wall organisation > cutin and suberin > cuticular lipid formation > monoacylglyceryl ester monomer biosynthesis > cutin sn-glycerol-3-phosphate acyltransferase (2):
- CAN.G703.7
- CAN.G78.86

Cell wall organisation > cutin and suberin > cuticular lipid formation > monoacylglyceryl ester monomer biosynthesis > suberin sn-glycerol-3-phosphate acyltransferase (1):
CAN.G1826.2
